Tricarboxylic acid cycle in Paraurantiacibacter namhicola

Class: Carbohydrate metabolism. Proteins placed by automatic annotation (unreviewed entries).

Sub-pathway: isocitrate from oxaloacetate
Step 1 of 2: citrate synthase (unknown stereospecificity) (EC 2.3.3.16); citrate (Si)-synthase (EC 2.3.3.1). Genes: gltA_2 (A6F65_01782, A0A1C7D9G5)
  oxaloacetate + acetyl-CoA + H2O = citrate + CoA + H(+) [RHEA:16845]
Step 2 of 2: aconitate hydratase (EC 4.2.1.3); 2-methylisocitrate dehydratase (EC 4.2.1.99). Genes: acnA (A6F65_02536, A0A1C7DBI6)
  citrate = D-threo-isocitrate [RHEA:10336]
  (2S,3R)-3-hydroxybutane-1,2,3-tricarboxylate = 2-methyl-cis-aconitate + H2O [RHEA:17941]

Sub-pathway: succinate from succinyl-CoA (ligase route)
Step 1 of 1: succinate--CoA ligase (ADP-forming) (EC 6.2.1.5); succinate--CoA ligase (GDP-forming) (EC 6.2.1.4). Genes: sucD (A6F65_01347, A0A1C7D8N4)
  succinate + ATP + CoA = succinyl-CoA + ADP + phosphate [RHEA:17661]
  GTP + succinate + CoA = succinyl-CoA + GDP + phosphate [RHEA:22120]
Step 1 of 1: succinate--CoA ligase (ADP-forming) (EC 6.2.1.5); succinate--CoA ligase (GDP-forming) (EC 6.2.1.4); malate--CoA ligase (EC 6.2.1.9). Genes: sucC (A6F65_00353, A0A1C7D5E5)
  succinate + ATP + CoA = succinyl-CoA + ADP + phosphate [RHEA:17661]
  GTP + succinate + CoA = succinyl-CoA + GDP + phosphate [RHEA:22120]
  (S)-malate + ATP + CoA = (S)-malyl-CoA + ADP + phosphate [RHEA:26193]

Sub-pathway: fumarate from succinate (eukaryal route)
Step 1 of 1: succinate dehydrogenase (EC 1.3.5.1). Genes: sdhA (A6F65_01510, A0A1C7D935), sdhB (A6F65_01832, A0A1C7D9M2)
  a quinone + succinate = fumarate + a quinol [RHEA:40523]

Not placed at a step:
Other members. Genes: A6F65_01509 (A0A1C7D8X7)
